One subsystem of Gut microbiome atlas model msp_0994, a genome-scale metabolic model of Selenomonadaceae bacterium UBA2829 (metagenomic species pangenome msp_0994): 3 reactions.
The model file names no subsystems; reactions are grouped by the subsystem or pathway that their identifiers have in BiGG, VMH, KEGG or MetaCyc, so a group may be only a fragment of its pathway.

1. beta-D-Galactosyl-1,4-beta-D-glucosylceramide galactohydrolase, EC 3.2.1.23
   H2O + LacCer → beta D-Galactose + Glucocerebroside  (cytosol)

2. beta-D-Galactosyl-1,4-beta-D-glucosylceramide galactohydrolase, EC 3.2.1.23
   H2O + LacCer → Galactose + Glucocerebroside  (cytosol)

3. Digalactosylceramide galactohydrolase, EC 3.2.1.22
   H2O + Digalactosylceramide → Galactose + Cerebroside  (cytosol)

Subsystem: Sphingolipid metabolism